Pathway: RNA degradation - Pedobacter gandavensis
KEGG pathway pgj03018
Organism: Pedobacter gandavensis (Prokaryotes > Bacteria > Bacteroidota > Pedobacter)
Projected from a reference pathway through KEGG orthologs, so not all of it need apply to this organism.
Class: Genetic Information Processing > Folding, sorting and degradation

The correct processing, quality control and turnover of cellular RNA molecules are critical to many aspects in the expression of genetic information. In eukaryotes, two major pathways of mRNA decay exist and both pathways are initiated by poly(A) shortening of the mRNA. In the 5' to 3' pathway, this is followed by decapping which then permits the 5' to 3' exonucleolytic degradation of transcripts. In the 3' to 5' pathway, the exosome, a large multisubunit complex, plays a key role. The exosome exists in archaeal cells, too. In bacteria, endoribonuclease E, a key enzyme involved in RNA decay and processing, organizes a protein complex called degradosome. RNase E or R interacts with the phosphate-dependent exoribonuclease polynucleotide phosphorylase, DEAD-box helicases, and additional factors in the RNA-degrading complex.

## Genes
- eno (QG516_17875): phosphopyruvate hydratase [K01689; EC 4.2.1.11]
- pnp (QG516_06270): polyribonucleotide nucleotidyltransferase [K00962; EC 2.7.7.8]
- QG516_00590: DEAD/DEAH box helicase [K11927; EC 5.6.2.7]
- QG516_09780: DEAD/DEAH box helicase [K11927; EC 5.6.2.7]
- QG516_10760: DEAD/DEAH box helicase [K11927; EC 5.6.2.7]
- QG516_15960: DEAD/DEAH box helicase [K11927; EC 5.6.2.7]
- rnr (QG516_22665): ribonuclease R [K12573; EC 3.1.13.1]
- QG516_17785: DEAD/DEAH box helicase [K05592; EC 5.6.2.7]
- recQ (QG516_05105): DNA helicase RecQ [K03654; EC 5.6.2.4]
- QG516_05785: ATP-dependent DNA helicase RecQ [K03654; EC 5.6.2.4]
- rho (QG516_08925): transcription termination factor Rho [K03628]
- rny (QG516_18270): ribonuclease Y [K18682; EC 3.1.-.-]
- pfkA (QG516_10050): 6-phosphofructokinase [K00850; EC 2.7.1.11]
- pfkA (QG516_14915): 6-phosphofructokinase [K00850; EC 2.7.1.11]
- dnaK (QG516_17645): molecular chaperone DnaK [K04043]
- groL (QG516_16210): chaperonin GroEL [K04077; EC 5.6.1.7]
- ppk1 (QG516_22700): polyphosphate kinase 1 [K00937; EC 2.7.4.1]
- ppk1 (QG516_23610): polyphosphate kinase 1 [K00937; EC 2.7.4.1]
